LOC105155750 targets
Sesamum indicum, PlantRegMap

Product: ABSCISIC ACID-INSENSITIVE 5-like protein 2
Method: promoter motif matches that lie in conserved elements or pass the FunTFBS conservation filter

Targets with a functional binding site (FunTFBS) (37):
LOC105178047, LOC105162763, LOC105176638, LOC105160915, LOC105158071, LOC105176719, LOC105176534, LOC105163986, LOC105164759, LOC105176102, LOC105171651, LOC105173989, LOC105157192, LOC105178896, LOC105171935, LOC105155242, LOC105178574, LOC105160372, TRNAN-GUU, LOC105160806, LOC105167130, LOC105162120, LOC105158531, LOC105174597, LOC105157650,
LOC105176725, LOC105178210, LOC105166090, LOC105163506, LOC105162358, LOC105175458, LOC105169670, LOC105160953, LOC105177794, LOC105174649, LOC105174415, LOC105167430

Targets with a motif in a conserved element (103):
LOC105172718, LOC105158151, LOC105171588, LOC105163292, LOC105161271, LOC105168438, TRNAE-UUC, LOC105159855, LOC105160000, LOC105169540, LOC105156446, LOC105167746, LOC105175324, LOC105173475, LOC105177667, LOC105159975, LOC105171482, LOC105167728, LOC105157542, LOC105163914, LOC105159701, LOC105174372, LOC105161907, LOC105174506, LOC105155661,
LOC105177999, LOC105167461, LOC105159346, LOC105174207, LOC105177834, LOC105171450, LOC105159884, LOC105167222, LOC105171366, LOC105176474, LOC105172687, LOC105175995, LOC105172552, LOC105168330, LOC105176001, LOC105166756, LOC105175102, LOC105168807, LOC105168319, LOC105174328, LOC105172611, LOC105171828, LOC105162125, LOC105169291, LOC105172524,
LOC105160062, LOC105168370, LOC105158624, LOC105158517, LOC105176953, LOC105169490, LOC105161472, LOC105176009, LOC105170320, LOC105157523, LOC105175419, LOC105165695, LOC105169308, LOC105163925, LOC105160409, LOC105160985, LOC105165132, LOC105155814, LOC105176353, LOC105163404, LOC105174738, LOC105161583, LOC105160440, LOC105165945, LOC105155783,
LOC105169329, LOC105176295, LOC105174773, LOC105169312, LOC105172940, LOC105176203, LOC105160847, LOC105177738, LOC105156675, LOC105168193, LOC105169219, LOC105157779, LOC105177027, LOC105179366, LOC105165618, LOC105179843, LOC105160721, LOC105156364, LOC105157537, LOC105177939, LOC105178020, LOC105159938, LOC105171616, LOC105171637, LOC105161451,
LOC105158349, LOC105162425, LOC105179273
